2339233.3 (emmamglass/ProbioticsAndWomensHealth): Glycerophospholipid metabolism
Organism: Enterobacter chuandaensis
24 reactions and 27 genes.
The model file names no subsystems; reactions are grouped by the subsystem or pathway that their identifiers have in BiGG, VMH, KEGG or MetaCyc, so a group may be only a fragment of its pathway.
Gene identifiers with a prefix, such as enx:NI40_002110, appear to be sequence matches in KEGG and can belong to other species.

1. Phsophatidyl-L-serine carboxy-lyase (rxn06090_c), EC 4.1.1.65
   ps_BS + H+ <-> CO2 + Phosphatidylethanolamine  (cytosol)
   Genes: enx:NI40_002110 or tpar:AV541_04870 or lst:LSS_02669

2. S-Adenosyl-L-methionine:phosphatidylethanolamine N-methyltransferase (rxn06091_c), EC 2.1.1.17
   Phosphatidylethanolamine + S-Adenosyl-L-methionine <-> Phosphatidyl-N-methylethanolamine + S-Adenosyl-homocysteine + H+  (cytosol)
   Genes: ssal:SPISAL_03725 or htu:Htur_2676

3. S-Adenosyl-L-Methionine:Phosphatidyl-N-Dimethylethanolamine N-Methyltransferase (rxn32753_c), EC 2.1.1.71
   Phosphatidyl-N-dimethylethanolamine + S-Adenosyl-L-methionine <-> Lecithin + S-Adenosyl-homocysteine + H+  (cytosol)
   Genes: ssal:SPISAL_03725 or htu:Htur_2676

4. Phosphatidyl-N-Methylethanolamine N-Methyltransferase (rxn33063_c), EC 2.1.1.71
   S-Adenosyl-L-methionine + Phosphatidyl-N-methylethanolamine <-> S-Adenosyl-homocysteine + H+ + Phosphatidyl-N-dimethylethanolamine  (cytosol)
   Genes: ssal:SPISAL_03725 or htu:Htur_2676

5. Phosphatidylcholine 2-acylhydrolase (rxn15169_c), EC 3.1.1.4
   H2O + Lecithin <-> 2-Lysolecithin + Fatty acid + H+  (cytosol)
   Genes: elg:BH714_23185

6. 2-Lysophosphatidylcholine Acylhydrolase (rxn15666_c), EC 3.1.1.5
   H2O + 2-Lysolecithin <-> Carboxylic acid + H+ + Glycerophosphocholine  (cytosol)
   Genes: aym:YM304_37040

7. Phosphatidylserine 1-acylhydrolase (rxn06562_c), EC 3.1.1.32
   H2O + ps_BS <-> 2-Acyl-sn-glycero-3-phosphoserine + Carboxylic acid + H+  (cytosol)
   Genes: elg:BH714_23185

8. Phosphatidylethanolamine 2-acylhydrolase (rxn06088_c), EC 3.1.1.4
   H2O + Phosphatidylethanolamine <-> L-2-Lysophosphatidylethanolamine + Carboxylic acid + H+  (cytosol)
   Genes: elg:BH714_23185

9. Phosphatidylethanolamine 1-acylhydrolase (rxn06089_c), EC 3.1.1.32
   H2O + Phosphatidylethanolamine <-> L-1-Lysophosphatidylethanolamine + Carboxylic acid + H+  (cytosol)
   Genes: elg:BH714_23185

10. L-2-Lysophosphatidylethanolamine aldehydohydrolase (rxn02450_c), EC 3.1.1.5
   L-1-Lysophosphatidylethanolamine + H2O <-> Carboxylic acid + H+ + Glycerophosphoethanolamine  (cytosol)
   Genes: aym:YM304_37040

11. 1-Acyl-sn-glycero-3-phosphoethanolamine aldehydohydrolase (rxn06375_c), EC 3.1.1.5
   H2O + L-2-Lysophosphatidylethanolamine <-> Carboxylic acid + H+ + Glycerophosphoethanolamine  (cytosol)
   Genes: aym:YM304_37040

12. Glycerophosphodiester phosphodiesterase (Glycerophosphoethanolamine) (rxn29959_c), EC 3.1.4.2, 3.1.4.46
   Glycerophosphoethanolamine + H2O -> Aminoethanol + H+ + Glycerol-3-phosphate  (cytosol)
   Genes: ebg:FAI37_05145 or ebg:FAI37_13790 or pnr:AT302_25725

13. RXN-6841 (rxn28327_c), EC 1.1.5.3, 1.1.99.5
   Glycerol-3-phosphate + FAD <-> Glycerone-phosphate + FADH2  (cytosol)
   Genes: enx:NI40_015455 or ern:BFV67_15210 or ebg:FAI37_08310 or enx:NI40_015460

14. 1.1.1.8-RXN (rxn37873_c), EC 1.1.1.94
   NAD + Glycerol-3-phosphate <-> NADH + H+ + Glycerone-phosphate  (cytosol)
   Genes: ebg:FAI37_05970

15. Glycerol-3-Phosphate Dehydrogenase (Nad(P)+)-(Nadp) (rxn31786_c), EC 1.1.1.94
   NADP + Glycerol-3-phosphate <-> NADPH + H+ + Glycerone-phosphate  (cytosol)
   Genes: ebg:FAI37_05970

16. CDPdiacylglycerol:sn-glycerol-3-phosphate 3-phosphatidyltransferase (rxn06045_c), EC 2.7.8.5
   CDP-diacylglycerol + Glycerol-3-phosphate <-> CMP + H+ + Phosphatidylglycerophosphate  (cytosol)
   Genes: ebg:FAI37_15200 or vfi:VF_A0094

17. Phosphatidylglycerophosphate phosphohydrolase (rxn06080_c), EC 3.1.3.27
   Phosphatidylglycerophosphate + H2O <-> Phosphatidylglycerol + Phosphate  (cytosol)
   Genes: ecly:LI62_18155 or eau:DI57_19810 or ebg:FAI37_16715

18. cardiolipin synthase (rxn07267_c), EC 2.7.8.-
   2 Phosphatidylglycerol <-> Glycerol + Cardiolipin  (cytosol)
   Genes: xph:XppCFBP6546_13635 or ekb:BFV64_06595 or ebg:FAI37_16540 or caba:SBC2_45820 or msao:MYCSP_10250

19. Sn-Glycero-3-Phosphocholine Glycerophosphohydrolase (rxn33398_c), EC 3.1.4.2, 3.1.4.46
   Glycerophosphocholine + H2O -> Choline + H+ + Glycerol-3-phosphate  (cytosol)
   Genes: ebg:FAI37_05145 or ebg:FAI37_13790 or pnr:AT302_25725

20. Phosphatidylcholine phosphatidohydrolase (rxn05963_c), EC 3.1.4.4
   H2O + Lecithin <-> H+ + Choline + 1,2-diacyl-sn-glycerol 3-phosphate  (cytosol)

21. CDPdiacylglycerol phosphatidylhydrolase (rxn06041_c), EC 3.6.1.26
   H2O + CDP-diacylglycerol <-> CMP + 2 H+ + 1,2-diacyl-sn-glycerol 3-phosphate  (cytosol)
   Genes: enc:ECL_05059

22. CTP:phosphatidate cytidyltransferase (rxn06043_c), EC 2.7.7.41
   CTP + 1,2-diacyl-sn-glycerol 3-phosphate <-> PPi + CDP-diacylglycerol  (cytosol)
   Genes: ecln:ECNIH4_18665

23. 2-Acyl-sn-glycero-3-phosphocholine acylhydrolase (rxn15365_c), EC 3.1.1.5
   H2O + 3-Lysolecithin <-> H+ + Glycerophosphocholine + Fatty acid  (cytosol)
   Genes: aym:YM304_37040

24. Phosphatidylcholine 1-acylhydrolase (rxn15170_c), EC 3.1.1.32
   H2O + Lecithin <-> 3-Lysolecithin + H+ + Fatty acid  (cytosol)
   Genes: elg:BH714_23185

Genes: ecly:LI62_18155, eau:DI57_19810, ebg:FAI37_16715, ssal:SPISAL_03725, htu:Htur_2676, enx:NI40_002110, tpar:AV541_04870, lst:LSS_02669, xph:XppCFBP6546_13635, ekb:BFV64_06595, ebg:FAI37_16540, caba:SBC2_45820, msao:MYCSP_10250, enx:NI40_015455, ern:BFV67_15210, ebg:FAI37_08310, enx:NI40_015460, elg:BH714_23185, ebg:FAI37_15200, vfi:VF_A0094, ebg:FAI37_05145, ebg:FAI37_13790, pnr:AT302_25725, enc:ECL_05059, ecln:ECNIH4_18665, aym:YM304_37040, ebg:FAI37_05970